Fatty acid beta-oxidation in Sphaerotilus mobilis

Class: Lipid metabolism. Proteins placed by automatic annotation (unreviewed entries).

Member: 3-hydroxyacyl-CoA dehydrogenase (EC 1.1.1.35). Genes: EV685_2464 (A0A4Q7LMN3), EV685_1336 (A0A4Q7LQX4), EV685_4082 (A0A4V2EUW9)
  a (3S)-3-hydroxyacyl-CoA + NAD(+) = a 3-oxoacyl-CoA + NADH + H(+) [RHEA:22432]
Other members. Genes: EV685_3780 (A0A4Q7LCY3)
